# Valine, leucine and isoleucine biosynthesis - Terribacillus saccharophilus
KEGG pathway tap00290
Organism: Terribacillus saccharophilus (Prokaryotes > Bacteria > Bacilli > Terribacillus)
The steps and any description are KEGG's general ones. This genome's genes are matched to them by orthology.
Class: Metabolism > Amino acid metabolism

Valine/isoleucine biosynthesis, pyruvate => valine / 2-oxobutanoate => isoleucine (module M00019, complete in this genome):
(1) Pyruvate => (S)-2-Acetolactate. (S)-2-Acetolactate + CO2 <=> 2 Pyruvate (R00226, EC 2.2.1.6). Catalysed by acetolactate synthase I/II/III large subunit: GZ22_05950, GZ22_06540, GZ22_16700; acetolactate synthase I/III small subunit: GZ22_05945.
(2) (S)-2-Acetolactate <=> 3-Hydroxy-3-methyl-2-oxobutanoic acid (R05071, EC 1.1.1.86). Catalysed by ketol-acid reductoisomerase: GZ22_05940.
(3) 3-Hydroxy-3-methyl-2-oxobutanoic acid <=> (R)-2,3-Dihydroxy-3-methylbutanoate. (R)-2,3-Dihydroxy-3-methylbutanoate + NADP+ <=> 3-Hydroxy-3-methyl-2-oxobutanoic acid + NADPH + H+ (R04440, EC 1.1.1.86). Catalysed by ketol-acid reductoisomerase: GZ22_05940.
* Alternative to steps 2-3: (S)-2-Acetolactate => (R)-2,3-Dihydroxy-3-methylbutanoate. (R)-2,3-Dihydroxy-3-methylbutanoate + NADP+ <=> (S)-2-Acetolactate + NADPH + H+ (R04439, EC 1.1.1.86). Catalysed by ketol-acid reductoisomerase: GZ22_05940.
(4) (R)-2,3-Dihydroxy-3-methylbutanoate => 3-Methyl-2-oxobutanoic acid. (R)-2,3-Dihydroxy-3-methylbutanoate <=> 3-Methyl-2-oxobutanoic acid + H2O (R04441, EC 4.2.1.9). Catalysed by dihydroxy-acid dehydratase: GZ22_05955.
(5) 3-Methyl-2-oxobutanoic acid => L-Valine. L-Valine + 2-Oxoglutarate <=> 3-Methyl-2-oxobutanoic acid + L-Glutamate (R01214, EC 2.6.1.42). Catalysed by branched-chain amino acid aminotransferase: GZ22_07830.
(6) New starting compound: 2-Oxobutanoate => (S)-2-Aceto-2-hydroxybutanoate. Pyruvate + 2-Oxobutanoate <=> (S)-2-Aceto-2-hydroxybutanoate + CO2 (R08648, EC 2.2.1.6). Catalysed by acetolactate synthase I/II/III large subunit: GZ22_05950, GZ22_06540, GZ22_16700; acetolactate synthase I/III small subunit: GZ22_05945.
(7) (S)-2-Aceto-2-hydroxybutanoate <=> (R)-3-Hydroxy-3-methyl-2-oxopentanoate (R05069, EC 1.1.1.86). Catalysed by ketol-acid reductoisomerase: GZ22_05940.
(8) (R)-3-Hydroxy-3-methyl-2-oxopentanoate <=> (R)-2,3-Dihydroxy-3-methylpentanoate. (R)-2,3-Dihydroxy-3-methylpentanoate + NADP+ <=> (R)-3-Hydroxy-3-methyl-2-oxopentanoate + NADPH + H+ (R05068, EC 1.1.1.86). Catalysed by ketol-acid reductoisomerase: GZ22_05940.
(9) (R)-2,3-Dihydroxy-3-methylpentanoate => (S)-3-Methyl-2-oxopentanoic acid. (R)-2,3-Dihydroxy-3-methylpentanoate <=> (S)-3-Methyl-2-oxopentanoic acid + H2O (R05070, EC 4.2.1.9). Catalysed by dihydroxy-acid dehydratase: GZ22_05955.
(10) (S)-3-Methyl-2-oxopentanoic acid => L-Isoleucine. L-Isoleucine + 2-Oxoglutarate <=> (S)-3-Methyl-2-oxopentanoic acid + L-Glutamate (R02199, EC 2.6.1.42). Catalysed by branched-chain amino acid aminotransferase: GZ22_07830.

Leucine biosynthesis, 2-oxoisovalerate => 2-oxoisocaproate (module M00432, complete in this genome):
(1) 3-Methyl-2-oxobutanoic acid + Acetyl-CoA => alpha-Isopropylmalate. alpha-Isopropylmalate + CoA <=> Acetyl-CoA + 3-Methyl-2-oxobutanoic acid + H2O (R01213, EC 2.3.3.13). Catalysed by 2-isopropylmalate synthase: GZ22_05935.
(2) alpha-Isopropylmalate <=> (2R,3S)-3-Isopropylmalate. alpha-Isopropylmalate <=> 2-Isopropylmaleate + H2O (R03968, EC 4.2.1.33). Catalysed by 3-isopropylmalate/(R)-2-methylmalate dehydratase large subunit: GZ22_05925; 3-isopropylmalate/(R)-2-methylmalate dehydratase small subunit: GZ22_05920. Then: (2R,3S)-3-Isopropylmalate <=> 2-Isopropylmaleate + H2O (R04001, EC 4.2.1.33). Catalysed by 3-isopropylmalate/(R)-2-methylmalate dehydratase large subunit: GZ22_05925; 3-isopropylmalate/(R)-2-methylmalate dehydratase small subunit: GZ22_05920.
(3) (2R,3S)-3-Isopropylmalate => 4-Methyl-2-oxopentanoate. (2R,3S)-3-Isopropylmalate + NAD+ <=> (2S)-2-Isopropyl-3-oxosuccinate + NADH + H+ (R04426, EC 1.1.1.85). Catalysed by 3-isopropylmalate dehydrogenase: GZ22_05930. Then: 4-Methyl-2-oxopentanoate + CO2 <=> (2S)-2-Isopropyl-3-oxosuccinate (R01652). Non-enzymatic.

Isoleucine biosynthesis, pyruvate => 2-oxobutanoate (module M00535, partly present):
(1) Pyruvate => (R)-2-Methylmalate. Reaction R07399. No gene is listed for this step.
(2) (R)-2-Methylmalate => 2-Methylmaleate. (R)-2-Methylmalate <=> 2-Methylmaleate + H2O (R03896, EC 4.2.1.35). Catalysed by 3-isopropylmalate/(R)-2-methylmalate dehydratase large subunit: GZ22_05925; 3-isopropylmalate/(R)-2-methylmalate dehydratase small subunit: GZ22_05920.
(3) 2-Methylmaleate => D-erythro-3-Methylmalate. 2-Methylmaleate + H2O <=> D-erythro-3-Methylmalate (R03898, EC 4.2.1.35). Catalysed by 3-isopropylmalate/(R)-2-methylmalate dehydratase large subunit: GZ22_05925; 3-isopropylmalate/(R)-2-methylmalate dehydratase small subunit: GZ22_05920.
(4) D-erythro-3-Methylmalate => 2-Oxobutanoate. 2-Oxobutanoate + CO2 + NADH + H+ <=> D-erythro-3-Methylmalate + NAD+ (R00994, EC 1.1.1.85). Catalysed by 3-isopropylmalate dehydrogenase: GZ22_05930.

Further reactions:
* L-Threonine => 2-Oxobutanoate. L-Threonine <=> 2-Oxobutanoate + Ammonia (R00996, EC 4.3.1.19). Catalysed by threonine dehydratase: GZ22_05915.
* 3-Methyl-2-oxobutanoic acid => L-Valine. L-Valine + H2O + NAD+ <=> 3-Methyl-2-oxobutanoic acid + Ammonia + NADH + H+ (R01434, EC 1.4.1.9). Catalysed by leucine dehydrogenase: GZ22_08820.
* (S)-3-Methyl-2-oxopentanoic acid => L-Isoleucine. L-Isoleucine + NAD+ + H2O <=> (S)-3-Methyl-2-oxopentanoic acid + Ammonia + NADH + H+ (R02196, EC 1.4.1.9). Catalysed by leucine dehydrogenase: GZ22_08820.
* L-Leucine <=> 4-Methyl-2-oxopentanoate. L-Leucine + H2O + NAD+ <=> 4-Methyl-2-oxopentanoate + Ammonia + NADH + H+ (R01088, EC 1.4.1.9). Catalysed by leucine dehydrogenase: GZ22_08820.
* L-Leucine <=> 4-Methyl-2-oxopentanoate. L-Leucine + 2-Oxoglutarate <=> 4-Methyl-2-oxopentanoate + L-Glutamate (R01090, EC 2.6.1.42). Catalysed by branched-chain amino acid aminotransferase: GZ22_07830.

Modules complete in this genome:
* Valine/isoleucine biosynthesis, pyruvate => valine / 2-oxobutanoate => isoleucine (M00019)
* Isoleucine biosynthesis, threonine => 2-oxobutanoate => isoleucine (M00570)
* Leucine biosynthesis, 2-oxoisovalerate => 2-oxoisocaproate (M00432)
